L-histidine degradation into L-glutamate in Melaminivora suipulveris

Class: Amino-acid degradation. Proteins placed by automatic annotation (unreviewed entries).

Sub-pathway: N-formimidoyl-L-glutamate from L-histidine
Step 1 of 3: histidine ammonia-lyase (EC 4.3.1.3). Genes: hutH (C6568_16145, A0A2R3QFQ2)
  L-histidine = trans-urocanate + NH4(+) [RHEA:21232]
Step 2 of 3: urocanate hydratase (EC 4.2.1.49). Genes: hutU (C6568_16150, A0A2R3QFN7)
  4-imidazolone-5-propanoate = trans-urocanate + H2O [RHEA:13101]
Step 3 of 3: imidazolonepropionase (EC 3.5.2.7). Genes: hutI (C6568_16170, A0A2R3QFR2)
  4-imidazolone-5-propanoate + H2O = N-formimidoyl-L-glutamate [RHEA:23660]

Sub-pathway: L-glutamate from N-formimidoyl-L-glutamate (hydrolase route)
Step 1 of 1: formimidoylglutamase (EC 3.5.3.8). Genes: hutG (C6568_16155, A0A2R3QFW9)
  N-formimidoyl-L-glutamate + H2O = formamide + L-glutamate [RHEA:22492]
